EMBL GEMs Microcystis aeruginosa NIES 843, a genome-scale metabolic model of Microcystis aeruginosa NIES 843: subsystems with one or two reactions
The model file names no subsystems; reactions are grouped by the subsystem or pathway that their identifiers have in BiGG, VMH, KEGG or MetaCyc, so a group may be only a fragment of its pathway.

1. R Propane 1 2 diol dehydratase
   (R)-Propane-1,2-diol -> H2O + Propanal  (cytosol)
2. Methylmalonate-semialdehyde dehydrogenase (propanol), EC 1.2.1.87
   Coenzyme A + Nicotinamide adenine dinucleotide + Propanal <-> H+ + Nicotinamide adenine dinucleotide - reduced + Propanoyl-CoA  (cytosol)
Subsystem: 1 2 Propanediol Catabolism

1. 3 Hydroxyacyl ACPCoA Transacylase
   (R)-3-Hydroxyhexanoyl-[acyl-carrier protein] + Coenzyme A <-> Acyl carrier protein + (R)-Hydroxyhexanoyl-CoA  (cytosol)
2. 3R  3 Hydroxyacyl CoANADP oxidoreductase, EC 1.1.1.36
   3-Oxohexanoyl-CoA + H+ + Nicotinamide adenine dinucleotide phosphate - reduced <-> Nicotinamide adenine dinucleotide phosphate + (R)-Hydroxyhexanoyl-CoA  (cytosol)
   Genes: WP_012264659.1
Subsystem: PHAs Metabolism

1. 3-oxoadipyl-CoA thiolase, EC 2.3.1.174
   Coenzyme A + 3-Oxoadipyl-CoA -> Acetyl-CoA + Succinyl-CoA  (cytosol)
Subsystem: Benzoate degradation

1. Adenylate kinase (d form)
   DAMP + DATP <-> 2 DADP  (cytosol)
2. Sulfate adenylyltransferase, EC 2.7.7.4
   ATP + H+ + Sulfate -> Adenosine 5'-phosphosulfate + Diphosphate  (cytosol)
   Genes: WP_002803711.1
Subsystem: Nucleotides

1. 4 amino 5 hydroxymethyl 2 methylpyrimidine synthetase
   5-amino-1-(5-phospho-D-ribosyl)imidazole + 2 H+ -> 4-Amino-5-hydroxymethyl-2-methylpyrimidine + Glycolaldehyde + Phosphate  (cytosol)
   Genes: WP_002751876.1
2. Thiaminase, EC 3.5.99.2
   H2O + Thiamin -> 4-Amino-5-hydroxymethyl-2-methylpyrimidine + 4-Methyl-5-(2-hydroxyethyl)-thiazole + H+  (cytosol)
   Genes: WP_004162521.1
Subsystem: Thiamine metabolism

1. Phosphoribosylaminoimidazole carboxylase, EC 4.1.1.21
   5-amino-1-(5-phospho-D-ribosyl)imidazole + CO2 <-> 5-amino-1-(5-phospho-D-ribosyl)imidazole-4-carboxylate + H+  (cytosol)
   Genes: WP_012263785.1 and WP_012263927.1
Subsystem: IMP Biosynthesis

1. Pyruvate dehydrogenase (dihydrolipoamide dehydrogenase) reversible, EC 1.8.1.4
   Nicotinamide adenine dinucleotide + Dihydrolipoamide -> H+ + Nicotinamide adenine dinucleotide - reduced + Lipoamide  (cytosol)
   Genes: WP_012265443.1 or WP_041804281.1
2. Oxoglutarate dehydrogenase (lipoamide), EC 1.2.4.2
   2-Oxoglutarate + H+ + Lipoamide <-> CO2 + S Succinyldihydrolipoamide  (cytosol)
Subsystem: TCA cycle

1. Aldehyde dehydrogenase (indole-3-acetaldehyde, NAD), EC 1.2.1.3
   H2O + Nicotinamide adenine dinucleotide + Indole 3 acetaldehyde -> 2 H+ + Nicotinamide adenine dinucleotide - reduced + Indole 3 acetate  (cytosol)
   Genes: WP_012263921.1
2. Tryptophan transaminase, EC 2.6.1.27
   2-Oxoglutarate + L-Tryptophan <-> L-Glutamate + Indolepyruvate  (cytosol)
   Genes: WP_012265634.1 or WP_041804107.1
Subsystem: Tryptophan metabolism

1. S-adenosylmethione:2-demthylmenaquinone methyltransferase (menaquinone 8)
   2-Demethylmenaquinone 8 + S-Adenosyl-L-methionine + H+ -> S-Adenosyl-L-homocysteine + Menaquinol 8  (cytosol)
   Genes: WP_041803792.1
Subsystem: Ubiquinone Biosynthesis

1. Arginase, EC 3.5.3.1
   L-Arginine + H2O -> Ornithine + Urea  (cytosol)
   Genes: WP_012265998.1
Subsystem: Urea cycle/amino group metabolism

1. Betaine-aldehyde dehydrogenase, EC 1.2.1.8
   Betaine aldehyde + H2O + Nicotinamide adenine dinucleotide -> Glycine betaine + 2 H+ + Nicotinamide adenine dinucleotide - reduced  (cytosol)
2. Dihydrolipoamide dehydrogenase
   Nicotinamide adenine dinucleotide + Dihydrolipoyl carrier protein LarG -> H+ + Nicotinamide adenine dinucleotide - reduced + Lipoyl carrier protein LarG  (cytosol)
Subsystem: Glycine, serine and threonine metabolism

1. Choline dehydrogenase, EC 1.1.1.1
   Choline + Nicotinamide adenine dinucleotide -> Betaine aldehyde + H+ + Nicotinamide adenine dinucleotide - reduced  (cytosol)
   Genes: WP_012267401.1
2. G glutamyltransferase, EC 2.3.2.2
   L-Alanine + Reduced glutathione -> Cys-Gly + 5 L Glutamyl L alanine  (cytosol)
Subsystem: Other Amino Acid Metabolism

1. CHOLINE-SULFATASE-RXN, EC 3.1.6.6
   H2O + Choline sulfate -> Choline + H+ + Sulfate  (cytosol)
   Genes: WP_002796624.1
Subsystem: Alternate Carbon and Nitrogen source, Amines and Polyamines Metabolism

1. Cyanophycinase
   2 H2O + Cyanophycin (multi-Larginyl-poli [L--aspartic acid]) polimer (n+2) -> L-Arginine + L-Aspartate + Cyanophycin (multi-Larginyl-poli [L--aspartic acid]) polimer (n)  (cytosol)
   Genes: WP_012265808.1
2. Cyanophycin sinthetase
   L-Arginine + L-Aspartate + 2 ATP + Cyanophycin (multi-Larginyl-poli [L--aspartic acid]) polimer (n) -> 2 ADP + 2 H+ + 2 Phosphate + Cyanophycin (multi-Larginyl-poli [L--aspartic acid]) polimer (n+2)  (cytosol)
   Genes: WP_012265809.1
Subsystem: cyanophycin metabolism

1. Dihydroneopterin aldolase
   Dihydroneopterin -> Glycolaldehyde + 2 Amino 4 hydroxy 6 hydroxymethyl 7 8 dihydropteridine  (cytosol)
   Genes: WP_002795705.1
2. PABB, EC 2.6.1.85
   Chorismate + Ammonium -> 4-amino-4-deoxychorismate + H2O  (cytosol)
Subsystem: Folate biosynthesis

1. Decaprenyl synthase, EC 2.5.1.91
   Farnesyl diphosphate + 7 Isopentenyl diphosphate -> 7 Diphosphate + All trans Decaprenyl diphosphate  (cytosol)
   Genes: WP_002799081.1
2. Undecaprenyl-diphosphate synthase
   Isopentenyl diphosphate + All trans Decaprenyl diphosphate -> Diphosphate + Undecaprenyl diphosphate  (cytosol)
   Genes: WP_002799081.1
Subsystem: Polyprenyl Metabolism

1. Dihydrouracil dehydrogenase (NADP), EC 1.3.1.2
   5,6-dihydrouracil + Nicotinamide adenine dinucleotide phosphate <-> H+ + Nicotinamide adenine dinucleotide phosphate - reduced + Uracil  (cytosol)
   Genes: WP_012266602.1
Subsystem: Pyrimidine catabolism

1. Endoglucanase (beta-1,4 glc) (extracellular)
   124 H2O + Celluose (n=500 repeating units, beta-1,4 glc) -> 125 Cellulose (n=4 repeating units)  (extracellular space)
   Genes: WP_012264270.1
Subsystem: Cellulose Metabolism

1. FAO11
   ATP + 8 Coenzyme A + 6 Flavin adenine dinucleotide oxidized + 7 H2O + Hexadecenoate (n-C16:1) + 7 Nicotinamide adenine dinucleotide -> 8 Acetyl-CoA + AMP + 6 Flavin adenine dinucleotide reduced + 7 H+ + 7 Nicotinamide adenine dinucleotide - reduced + Diphosphate  (cytosol)
2. FAS200
   3 H+ + Malonyl-CoA + 2 Nicotinamide adenine dinucleotide phosphate - reduced + Octadecanoate (n-C18:0) -> CO2 + Coenzyme A + H2O + 2 Nicotinamide adenine dinucleotide phosphate + Arachidic acid  (cytosol)
Subsystem: Fatty Acid Metabolism

1. D Fructose 1 phosphate D glyceraldehyde 3 phosphate lyase, EC 4.1.2.13
   D-Fructose 1-phosphate <-> Dihydroxyacetone phosphate + D-Glyceraldehyde  (cytosol)
   Genes: WP_002744497.1
2. Mannose 1 phosphate guanylyltransferase, EC 2.7.7.13
   GTP + H+ + D-Mannose 1-phosphate -> GDP-D-mannose + Diphosphate  (cytosol)
   Genes: WP_012266741.1 or WP_012267092.1 or WP_012267855.1
Subsystem: Fructose and mannose metabolism

1. FMNH2 dependent monooxygenase
   Reduced FMN + O2 + Taurine -> Aminoacetaldehyde + FMN + H+ + H2O + Sulfite  (cytosol)
   Genes: WP_002798483.1
Subsystem: Sulfur metabolism

1. Glyoxalate carboligase, EC 4.1.1.47
   2 Glyoxylate + H+ -> 2-Hydroxy-3-oxopropanoate + CO2  (cytosol)
   Genes: WP_002732118.1 and WP_002759883.1 and WP_012267501.1
2. Glycerate kinase, EC 2.7.1.31
   ATP + (R)-Glycerate -> 3-Phospho-D-glycerate + ADP + H+  (cytosol)
   Genes: WP_012265296.1
Subsystem: Glyoxylate Metabolism

1. Glutathione hydralase (periplasmic), EC 3.4.19, 3.4.19.13
   Reduced glutathione + H2O -> Cys-Gly + L-Glutamate  (cytosol)
   Genes: WP_002798604.1
2. 5-Oxoproline amidohydrolase (ATP-hydrolysing) (ir), EC 3.5.2.9
   ATP + 2 H2O + 5-Oxoproline -> ADP + L-Glutamate + H+ + Phosphate  (cytosol)
   Genes: WP_012264407.1 or WP_012265859.1
Subsystem: Glutathione metabolism

1. Bidirectional [NiFe] Hydrogenase, EC 1.12.1.5
   H2 + Nicotinamide adenine dinucleotide phosphate -> H+ + Nicotinamide adenine dinucleotide phosphate - reduced  (cytosol)
   Genes: WP_002740992.1 and WP_002762924.1 and WP_002794250.1 and WP_002797504.1 and WP_002798537.1
Subsystem: Hydrogen production

1. Hydroxylamine reductase, EC 1.7.99.1
   2 H+ + Nicotinamide adenine dinucleotide - reduced + Hydroxylamine -> H2O + Nicotinamide adenine dinucleotide + Ammonium  (cytosol)
   Genes: WP_012268007.1
2. NTRARz
   Nitrate + Reduced thioredoxin -> H2O + Nitrite + Oxidized thioredoxin  (cytosol)
   Genes: WP_012266431.1
Subsystem: Nitrite metabolism

1. HCO3 equilibration reaction, EC 4.2.1.1
   CO2 + H2O <-> H+ + Bicarbonate  (cytosol)
   Genes: WP_012264892.1 or WP_012266481.1 or WP_012267299.1 (can also be spontaneous)
Subsystem: Butanoate metabolism

1. HSDx, EC 1.1.1.3
   L-Homoserine + Nicotinamide adenine dinucleotide <-> L-Aspartate 4-semialdehyde + H+ + Nicotinamide adenine dinucleotide - reduced  (cytosol)
   Genes: WP_012267103.1
2. L-allo-Threonine Aldolase, EC 4.1.2.5
   L-Allo-threonine -> Acetaldehyde + Glycine  (cytosol)
Subsystem: Glycine, serine, alanine, and threonine metabolism

1. Isocitrate dehydrogenase (NAD), EC 1.1.1.41
   Isocitrate + Nicotinamide adenine dinucleotide <-> 2-Oxoglutarate + CO2 + Nicotinamide adenine dinucleotide - reduced  (cytosol)
   Genes: WP_012264923.1
Subsystem: Citrate cycle (TCA cycle)

1. Inositol 2-dehydrogenase, EC 1.1.1.18
   Myo-Inositol + Nicotinamide adenine dinucleotide -> H+ + Nicotinamide adenine dinucleotide - reduced + 2-Inosose  (cytosol)
   Genes: WP_012265360.1
2. Ribulose-bisphosphate carboxylase, EC 4.1.1.39
   CO2 + H2O + D-Ribulose 1,5-bisphosphate -> 2 3-Phospho-D-glycerate + 2 H+  (cytosol)
   Genes: WP_002741682.1 and WP_002753365.1
Subsystem: Central Metabolism

1. Lactate dehydrogenase
   Menaquinol 8 + 2 Pyruvate + Dihydrolipoyl carrier protein LarG <-> 2 D-Lactate + Menaquinone 8 + Lipoyl carrier protein LarG  (cytosol)
Subsystem: Anaplerotic Pathway

1. Alpha glucosidase, EC 3.2.1.20
   H2O + Maltose -> 2 D-Glucose  (cytosol)
   Genes: WP_012267747.1
Subsystem: Starch and sucrose metabolism

1. Mehler reaction, EC 1.6.3.2
   H+ + Nicotinamide adenine dinucleotide phosphate - reduced + 0.5 O2 -> H2O + Nicotinamide adenine dinucleotide phosphate  (cytosol)
   Genes: WP_012263868.1 or WP_012268287.1
2. Succinate dehydrogenase (periplasm)
   Succinate [cytosol] + Plastoquinone [periplasm] -> Fumarate [cytosol] + Plastoquinol [periplasm]
   Genes: WP_002795461.1 and WP_012267896.1
Subsystem: Photosynthesis

1. Myo Inositol 1 phosphate synthase, EC 5.5.1.4
   D-Glucose 6-phosphate -> 1D-myo-Inositol 1-phosphate  (cytosol)
   Genes: WP_002759883.1
Subsystem: Inositol phosphate metabolism

1. MOTS
   Maltoheptaose -> Maltooligosyltrehalose  (cytosol)
2. MOTH
   H2O + Maltooligosyltrehalose -> Maltopentaose + Trehalose  (cytosol)
Subsystem: Sugar Metabolism

1. Nicotinate-mononucleotide adenylyltransferase, EC 6.3.5.1
   ATP + Deamino-NAD+ + L-Glutamine + H2O -> AMP + L-Glutamate + H+ + Nicotinamide adenine dinucleotide + Diphosphate  (cytosol)
   Genes: WP_012266362.1
Subsystem: NAD Metabolism

1. Nucleoside diphosphate kinase  ATPIDP, EC 2.7.4.6
   ATP + IDP -> ADP + ITP  (cytosol)
   Genes: WP_002780036.1
Subsystem: Purine metabolism

1. Nucleoside-triphosphatase (ATP), EC 3.6.4.9
   ATP + H2O -> ADP + H+ + Phosphate  (cytosol)
   Genes: WP_012264951.1 or WP_012266568.1 or WP_012267409.1 or WP_012267410.1
2. ATP maintenance requirement, EC 3.6.1.15, 3.6.1.3, 3.6.1.5
   ATP + H2O -> ADP + H+ + Phosphate  (cytosol)
   Genes: none (spontaneous)
Subsystem: Biomass and maintenance functions

1. Nitrite Reductase (hydroxylamine forming)
   5 H+ + Nitrite + 2 Ferredoxin (reduced form 4:2) -> H2O + 2 Ferredoxin (oxidized form 4:2) + Hydroxylamine  (cytosol)
Subsystem: Nitrate Reduction Pathway

1. Pyruvate dehydrogenase (lipoamide), EC 1.2.4.1
   H+ + Pyruvate + Lipoamide -> CO2 + S-Acetyldihydrolipoamide  (cytosol)
   Genes: WP_002752113.1
2. Pyruvate dehydrogenase (dihydrolipoamide) reversible, EC 2.3.1.12
   Coenzyme A + S-Acetyldihydrolipoamide <-> Acetyl-CoA + Dihydrolipoamide  (cytosol)
   Genes: WP_012268139.1
Subsystem: Gluconeogenesis

1. Propionyl-CoA carboxylase, EC 6.4.1.3
   ATP + Bicarbonate + Propanoyl-CoA -> ADP + H+ + (S)-Methylmalonyl-CoA + Phosphate  (cytosol)
Subsystem: Propanoate metabolism

1. Polyphosphate kinase
   ATP + Diphosphate -> ADP + Inorganic triphosphate  (cytosol)
   Genes: WP_002761380.1 or WP_012263867.1
2. Polyphosphate kinase
   ATP + Phosphate -> ADP + Diphosphate  (cytosol)
   Genes: WP_002761380.1
Subsystem: Respiration

1. Phosphoribulokinase, EC 2.7.1.19
   ATP + D-Ribulose 5-phosphate -> ADP + H+ + D-Ribulose 1,5-bisphosphate  (cytosol)
   Genes: WP_012266619.1
Subsystem: Calvin cycle/Pentose phosphate pathway

1. Pyridoxine oxidase, EC 1.4.3.5
   O2 + Pyridoxine -> Hydrogen peroxide + Pyridoxal  (cytosol)
   Genes: WP_012267418.1 or WP_012267993.1
Subsystem: Vitamin B6 metabolism

1. Pyridoxal oxidase, EC 1.4.3.5
   2 Hydrogen peroxide + Pyridoxamine -> 2 H2O + Ammonium + 0.5 O2 + Pyridoxal  (cytosol)
   Genes: WP_012267993.1
Subsystem: Pyridoxine Metabolism

1. Ribulose-bisphosphate carboxylase, EC 4.1.1.39
   O2 + D-Ribulose 1,5-bisphosphate -> 2-Phosphoglycolate + 3-Phospho-D-glycerate + 2 H+  (cytosol)
   Genes: WP_002741682.1 and WP_002753365.1
Subsystem: Carbon fixation

1. RBK Dr, EC 2.7.1.16, 2.7.1.47
   ATP + D-Ribulose -> ADP + H+ + D-Ribulose 5-phosphate  (cytosol)
Subsystem: Pentose and glucuronate interconversions

1. Sucrose phosphate synthase, EC 2.4.1.14
   D-Fructose 6-phosphate + UDPglucose -> H+ + Sucrose 6-phosphate + UDP  (cytosol)
   Genes: WP_012265319.1
Subsystem: Glycogen and sucrose metabolism

1. Ferredoxin-sulfite reductase, EC 1.8.7.1
   8 H+ + Sulfite + 6 Reduced ferredoxin -> 3 H2O + Hydrogen sulfide + 6 Oxidized ferredoxin  (cytosol)
   Genes: WP_012265056.1
Subsystem: Sulfur Cysteine and methionine metabolism

1. Hydrogen peroxide reductase (thioredoxin), EC 1.11.1.16
   Hydrogen peroxide + Reduced thioredoxin -> 2 H2O + Oxidized thioredoxin  (cytosol)
   Genes: WP_012267095.1 and WP_080507059.1
Subsystem: Cofactor and Prosthetic Group Metabolism

1. UDP-N-acetyl-D-glucosamine 2-epimerase (Hydrolysis), EC 5.1.3.7
   H2O + UDP-N-acetyl-D-glucosamine -> N-Acetyl-D-mannosamine + H+ + UDP  (cytosol)
   Genes: WP_041804514.1
Subsystem: Aminosugar metabolism

1. Urease, EC 3.5.1.5
   2 H+ + H2O + Urea -> CO2 + 2 Ammonium  (cytosol)
   Genes: WP_002738360.1 and WP_002738732.1 and WP_012264105.1 and WP_012265566.1 and WP_012266809.1 and WP_012266864.1 and WP_012268266.1
Subsystem: UREA CYCLE

1. Urea transport via ABC system (periplasm)
   ATP [cytosol] + H2O [cytosol] + Urea [periplasm] -> ADP [cytosol] + H+ [cytosol] + Phosphate [cytosol] + Urea [cytosol]
   Genes: WP_002733641.1 and WP_004163062.1 and WP_012263931.1 and WP_012264229.1 and WP_012264231.1
Subsystem: Transport, ABC system